Organism: Glycomyces buryatensis. Proteins placed by automatic annotation (unreviewed entries).

Sub-pathway: spermidine from putrescine
Step 1 of 1: spermidine synthase (EC 2.5.1.16). Genes: speE (FAB82_23985, A0A4S8Q211)
  S-adenosyl 3-(methylsulfanyl)propylamine + putrescine = S-methyl-5'-thioadenosine + spermidine + H(+) [RHEA:12721]

Pathway: spermidine biosynthesis (amine and polyamine biosynthesis) in Glycomyces buryatensis.
